Regulon: Bostr.25494s0012 targets
Species: Boechera stricta
Database: PlantRegMap
Method: promoter scan with the factor's binding motif, no further support

Genes with the motif in their promoter (512):
Bostr.2199s0038, Bostr.29223s0161, Bostr.13671s0180, Bostr.7867s1347, Bostr.1460s0141, Bostr.15697s0218, Bostr.10040s0047, Bostr.25219s0136, Bostr.20903s0032, Bostr.28625s0293, Bostr.25219s0272, Bostr.26959s0412, Bostr.26833s0884, Bostr.12659s0128, Bostr.26527s0431, Bostr.14216s0002, Bostr.13158s0327, Bostr.26833s0904, Bostr.7867s0368, Bostr.2392s0056, Bostr.0597s0049, Bostr.25463s0308, Bostr.19424s0457, Bostr.18473s0235, Bostr.7867s0101,
Bostr.0568s0226, Bostr.26527s0104, Bostr.3359s0119, Bostr.0568s0189, Bostr.28243s0005, Bostr.30275s0464, Bostr.26959s0064, Bostr.22252s0027, Bostr.10040s0005, Bostr.0124s0134, Bostr.26959s0392, Bostr.2570s0034, Bostr.7200s0010, Bostr.15774s0282, Bostr.7867s1073, Bostr.7128s0631, Bostr.1421s0002, Bostr.28243s0043, Bostr.28625s0277, Bostr.13158s0358, Bostr.25219s0393, Bostr.15774s0311, Bostr.19424s0036, Bostr.10064s0010, Bostr.6251s0052,
Bostr.26833s0353, Bostr.10273s0205, Bostr.26959s0310, Bostr.13158s0226, Bostr.26675s0081, Bostr.6864s0273, Bostr.0568s0076, Bostr.26675s0417, Bostr.3359s0161, Bostr.19424s0693, Bostr.29044s0078, Bostr.10273s0429, Bostr.22252s0184, Bostr.26959s0437, Bostr.23794s0841, Bostr.10689s0105, Bostr.6864s0178, Bostr.26527s0285, Bostr.10199s0105, Bostr.13158s0330, Bostr.9017s0021, Bostr.10199s0011, Bostr.10273s0462, Bostr.9638s0110, Bostr.7867s1532,
Bostr.22495s0006, Bostr.24340s0019, Bostr.18351s0402, Bostr.2618s0044, Bostr.26833s0139, Bostr.7867s0592, Bostr.7867s0464, Bostr.0697s0141, Bostr.8192s0001, Bostr.25542s0015, Bostr.25219s0024, Bostr.7128s0142, Bostr.2983s0209, Bostr.13158s0276, Bostr.25463s0202, Bostr.25219s0299, Bostr.0568s0392, Bostr.29223s0058, Bostr.2902s0232, Bostr.26527s0106, Bostr.25219s0416, Bostr.0597s0143, Bostr.28243s0035, Bostr.7128s0141, Bostr.13671s0416,
Bostr.26833s0180, Bostr.25463s0320, Bostr.26527s0464, Bostr.7200s0170, Bostr.7128s0338, Bostr.6864s0153, Bostr.7128s0623, Bostr.7867s1088, Bostr.10273s0353, Bostr.3359s0014, Bostr.29044s0031, Bostr.3359s0031, Bostr.15774s0136, Bostr.10689s0018, Bostr.0697s0147, Bostr.26959s0091, Bostr.19424s0334, Bostr.13083s0058, Bostr.2570s0331, Bostr.18351s0208, Bostr.19424s1043, Bostr.19046s0042, Bostr.7867s1260, Bostr.22157s0055, Bostr.27991s0197,
Bostr.2570s0070, Bostr.6251s0118, Bostr.13175s0043, Bostr.7128s0155, Bostr.3640s0063, Bostr.13671s0217, Bostr.18473s0295, Bostr.28625s0087, Bostr.22157s0097, Bostr.25542s0210, Bostr.26833s0199, Bostr.26959s0395, Bostr.7867s0382, Bostr.7867s0112, Bostr.20129s0049, Bostr.26959s0414, Bostr.2570s0326, Bostr.4779s0001, Bostr.26833s0488, Bostr.7365s0063, Bostr.11793s0048, Bostr.24399s0042, Bostr.20129s0041, Bostr.7128s0317, Bostr.11793s0129,
Bostr.0597s0140, Bostr.7867s0662, Bostr.23794s0044, Bostr.0568s0227, Bostr.26833s0410, Bostr.13671s0153, Bostr.14547s0031, Bostr.2902s0105, Bostr.22549s0001, Bostr.22252s0053, Bostr.16335s0070, Bostr.26326s0069, Bostr.23794s0535, Bostr.6864s0187, Bostr.18473s0111, Bostr.25542s0019, Bostr.15654s0054, Bostr.20129s0352, Bostr.5763s0086, Bostr.17775s0029, Bostr.2392s0033, Bostr.25993s0586, Bostr.2983s0013, Bostr.26675s0019, Bostr.7867s0269,
Bostr.26959s0408, Bostr.20129s0063, Bostr.13671s0248, Bostr.28625s0240, Bostr.3288s0179, Bostr.13158s0094, Bostr.9017s0008, Bostr.26959s0092, Bostr.26326s0011, Bostr.0697s0145, Bostr.20129s0115, Bostr.7867s1048, Bostr.25219s0005, Bostr.26675s0396, Bostr.25993s0092, Bostr.13404s0063, Bostr.0568s0445, Bostr.25993s0571, Bostr.2902s0187, Bostr.25463s0069, Bostr.10689s0081, Bostr.11793s0095, Bostr.25993s0023, Bostr.7903s0136, Bostr.8169s0007,
Bostr.19424s1113, Bostr.7867s0076, Bostr.3148s0014, Bostr.11793s0086, Bostr.2983s0003, Bostr.0556s0610, Bostr.0568s0042, Bostr.2021s0030, Bostr.15697s0408, Bostr.25542s0011, Bostr.24513s0021, Bostr.9638s0009, Bostr.26833s0857, Bostr.13158s0203, Bostr.7867s0456, Bostr.13129s0226, Bostr.6864s0101, Bostr.18351s0244, Bostr.25542s0029, Bostr.26675s0293, Bostr.25542s0044, Bostr.28243s0010, Bostr.13129s0374, Bostr.18606s0001, Bostr.20129s0521,
Bostr.5763s0073, Bostr.25542s0003, Bostr.10273s0399, Bostr.12659s0346, Bostr.7867s0879, Bostr.1739s0001, Bostr.0124s0056, Bostr.7867s0558, Bostr.19424s1148, Bostr.25463s0401, Bostr.26959s0411, Bostr.7867s1079, Bostr.7128s0318, Bostr.26326s0087, Bostr.10040s0068, Bostr.0568s0372, Bostr.0556s0767, Bostr.19424s0169, Bostr.26959s0367, Bostr.10689s0118, Bostr.7128s0011, Bostr.13129s0192, Bostr.25993s0432, Bostr.9638s0034, Bostr.29505s0031,
Bostr.15774s0121, Bostr.3148s0129, Bostr.25542s0111, Bostr.3288s0082, Bostr.7903s0107, Bostr.24399s0019, Bostr.3148s0096, Bostr.13129s0225, Bostr.28243s0068, Bostr.26833s0228, Bostr.26527s0307, Bostr.17775s0011, Bostr.10199s0150, Bostr.6251s0149, Bostr.1460s0152, Bostr.2983s0020, Bostr.3640s0079, Bostr.1774s0035, Bostr.13722s0001, Bostr.26959s0334, Bostr.22157s0041, Bostr.25542s0016, Bostr.20055s0041, Bostr.26959s0206, Bostr.13404s0066,
Bostr.18351s0223, Bostr.7128s0131, Bostr.25542s0070, Bostr.7867s1444, Bostr.7903s0026, Bostr.24513s0211, Bostr.13175s0080, Bostr.13175s0068, Bostr.22252s0010, Bostr.2570s0073, Bostr.2902s0217, Bostr.5224s0014, Bostr.14547s0015, Bostr.1460s0056, Bostr.28625s0207, Bostr.7867s0250, Bostr.3148s0043, Bostr.25494s0016, Bostr.0568s0011, Bostr.26833s0648, Bostr.0568s0149, Bostr.1460s0015, Bostr.0556s0470, Bostr.18351s0245, Bostr.7867s0586,
Bostr.27895s0005, Bostr.15697s0330, Bostr.7867s1461, Bostr.13158s0345, Bostr.19424s1147, Bostr.7128s0096, Bostr.15654s0071, Bostr.22252s0060, Bostr.26959s0364, Bostr.15697s0284, Bostr.13404s0004, Bostr.3359s0145, Bostr.25993s0145, Bostr.5224s0015, Bostr.18473s0300, Bostr.12659s0011, Bostr.3640s0163, Bostr.1040s0012, Bostr.0556s0317, Bostr.20129s0288, Bostr.7128s0600, Bostr.7365s0060, Bostr.0556s0308, Bostr.7128s0467, Bostr.28625s0100,
Bostr.27895s0003, Bostr.2199s0013, Bostr.21942s0016, Bostr.9638s0072, Bostr.26833s0015, Bostr.2570s0059, Bostr.19424s0302, Bostr.10040s0269, Bostr.15697s0283, Bostr.19424s0154, Bostr.27991s0034, Bostr.22157s0134, Bostr.0597s0146, Bostr.10040s0170, Bostr.29575s0001, Bostr.29246s0018, Bostr.19424s0413, Bostr.20905s0001, Bostr.15774s0277, Bostr.2902s0144, Bostr.13129s0384, Bostr.28625s0266, Bostr.22252s0189, Bostr.10040s0171, Bostr.30275s0285,
Bostr.7903s0102, Bostr.26959s0442, Bostr.26527s0012, Bostr.26833s0407, Bostr.25993s0022, Bostr.7867s0419, Bostr.29827s0286, Bostr.13158s0225, Bostr.6251s0155, Bostr.13158s0221, Bostr.26833s0789, Bostr.26675s0036, Bostr.7128s0704, Bostr.0556s0795, Bostr.20129s0114, Bostr.25463s0321, Bostr.26833s0349, Bostr.7200s0083, Bostr.23794s0086, Bostr.28625s0213, Bostr.29223s0030, Bostr.6864s0160, Bostr.2021s0069, Bostr.19424s0928, Bostr.26675s0038,
Bostr.7867s0511, Bostr.3148s0042, Bostr.20505s0002, Bostr.7128s0382, Bostr.2570s0021, Bostr.28243s0004, Bostr.7867s1386, Bostr.26326s0038, Bostr.19427s0056, Bostr.26527s0216, Bostr.20903s0060, Bostr.3288s0092, Bostr.6251s0157, Bostr.3148s0020, Bostr.1460s0161, Bostr.27991s0083, Bostr.5325s0017, Bostr.26833s0867, Bostr.13944s0001, Bostr.20129s0460, Bostr.25494s0057, Bostr.13129s0234, Bostr.23794s0211, Bostr.0568s0297, Bostr.10064s0072,
Bostr.22157s0115, Bostr.2570s0334, Bostr.2128s0016, Bostr.15697s0180, Bostr.15697s0342, Bostr.0142s0003, Bostr.25463s0396, Bostr.0697s0088, Bostr.19424s1098, Bostr.7867s0845, Bostr.2618s0043, Bostr.3148s0143, Bostr.20903s0033, Bostr.0568s0041, Bostr.0568s0162, Bostr.0697s0155, Bostr.26527s0407, Bostr.25993s0289, Bostr.7867s0013, Bostr.30275s0181, Bostr.27895s0092, Bostr.0556s0295, Bostr.20129s0457, Bostr.0556s0309, Bostr.20910s0002,
Bostr.10689s0094, Bostr.5325s0084, Bostr.7128s0559, Bostr.19424s0866, Bostr.28243s0055, Bostr.22252s0254, Bostr.21738s0001, Bostr.2128s0150, Bostr.10089s0032, Bostr.26675s0029, Bostr.7867s0369, Bostr.26527s0142, Bostr.18351s0197, Bostr.30275s0148, Bostr.7867s1419, Bostr.0556s0784, Bostr.6758s0059, Bostr.12659s0205, Bostr.7867s0012, Bostr.1460s0216, Bostr.25542s0012, Bostr.13129s0161, Bostr.2570s0267, Bostr.0568s0015, Bostr.7200s0192,
Bostr.14770s0001, Bostr.25542s0026, Bostr.0124s0054, Bostr.7128s0227, Bostr.7867s1259, Bostr.2392s0037, Bostr.23794s0120, Bostr.2618s0013, Bostr.30275s0014, Bostr.14419s0033, Bostr.10040s0331, Bostr.19046s0069, Bostr.12468s0001, Bostr.0568s0281, Bostr.25219s0064, Bostr.11903s0004, Bostr.22252s0245, Bostr.8819s0010, Bostr.0556s0173, Bostr.15697s0466, Bostr.2570s0110, Bostr.2199s0033, Bostr.26833s0784, Bostr.1460s0178, Bostr.6864s0008,
Bostr.26675s0289, Bostr.3359s0065, Bostr.25494s0036, Bostr.29827s0162, Bostr.25542s0102, Bostr.7128s0593, Bostr.3359s0010, Bostr.20505s0029, Bostr.7128s0099, Bostr.28625s0292, Bostr.19424s0680, Bostr.6758s0083, Bostr.25993s0211, Bostr.20505s0094, Bostr.25494s0010, Bostr.15654s0062, Bostr.27895s0088, Bostr.0568s0025, Bostr.20505s0105, Bostr.19424s0324, Bostr.26527s0113, Bostr.23794s0290, Bostr.30275s0145, Bostr.10273s0206, Bostr.18473s0380,
Bostr.7867s1075, Bostr.2570s0071, Bostr.25463s0280, Bostr.13404s0007, Bostr.24399s0068, Bostr.18351s0368, Bostr.25542s0112, Bostr.6864s0015, Bostr.29514s0032, Bostr.14018s0001, Bostr.2618s0051, Bostr.18351s0403
